Organism: Chenopodium quinoa
Source: MapMan bin assignment (MapMan store resource 546)

Genes assigned to this bin (4):
aur62043230-ra, aur62027431-ra, aur62031264-ra, aur62032506-ra

MapMan bin: Secondary metabolism > betaines > glycinebetaine biosynthesis > choline monooxygenase
Identifier: 9.3.1.1
Parent bin: Secondary metabolism > betaines > glycinebetaine biosynthesis
